Organism: Chlamydomonas reinhardtii
Source: MapMan bin assignment (MapMan 3, JGI v5.5)

X (1):
- CHLRE_04g216050v5 (uncharacterized protein)

MapMan bin: signalling > receptor kinases > leucine rich repeat VII;signalling > receptor kinases > leucine rich repeat XI;signalling > receptor kinases
Parent bin: signalling > receptor kinases > leucine rich repeat VII;signalling > receptor kinases > leucine rich repeat XI;signalling
Child terms with annotated genes: signalling > receptor kinases > leucine rich repeat VII;signalling > receptor kinases > leucine rich repeat XI;signalling > receptor kinases > leucine rich repeat X (1)
